Fructose and mannose metabolism in Herbidospora sakaeratensis NBRC 102641
Subsystem of EMBL GEMs Herbidospora sakaeratensis NBRC 102641, a genome-scale metabolic model of Herbidospora sakaeratensis NBRC 102641. It holds 4 reactions and 6 genes.
The model file names no subsystems; reactions are grouped by the subsystem or pathway that their identifiers have in BiGG, VMH, KEGG or MetaCyc, so a group may be only a fragment of its pathway.

1. D Fructose 1 phosphate D glyceraldehyde 3 phosphate lyase, EC 4.1.2.13
   D-Fructose 1-phosphate <-> Dihydroxyacetone phosphate + D-Glyceraldehyde  (cytosol)
   Genes: WP_062339212.1 or WP_063818015.1

2. Mannose 1 phosphate guanylyltransferase, EC 2.7.7.13
   GTP + H+ + D-Mannose 1-phosphate -> GDP-D-mannose + Diphosphate  (cytosol)
   Genes: WP_062332228.1 or WP_083976456.1

3. L-rhamnose transport via proton symport
   H+ [extracellular space] + L-Rhamnose [extracellular space] -> H+ [cytosol] + L-Rhamnose [cytosol]

4. D sorbitol dehydrogenase  D fructose producing, EC 1.1.1.15
   NAD+ + D-Sorbitol -> D-Fructose + H+ + NADH  (cytosol)
   Genes: WP_062338195.1 or WP_062339776.1

Genes: WP_062339212.1, WP_063818015.1, WP_062332228.1, WP_083976456.1, WP_062338195.1, WP_062339776.1